One subsystem of Path2Models BMID000000141455, a genome-scale metabolic model of Apis mellifera: 8 reactions and 9 genes.
The model assigns no subsystems; reactions are grouped by the KEGG pathway of their KEGG reaction, so a group may be only a fragment of its pathway. Arrows are two-way because the pipeline did not curate directions.

1. Hydrogen selenide:NADP+ oxidoreductase, EC 1.8.1.2, 1.8.1.9
   2 H(+) + 3 H2O + 3 NADP(+) + hydrogen selenide ⇌ 5 H(+) + selenous acid + 3 NADPH  (intracellular)
   Genes: Trxr1

2. ATP:selenide, water phosphotransferase, EC 2.7.9.3
   H2O + ATP + hydrogen selenide ⇌ H(+) + selenophosphate + AMP + phosphate  (intracellular)
   Genes: Sps1

3. selenophosphate:O-phospho-L-seryl-tRNA(Sec) selenium transferase, EC 2.9.1.2
   selenophosphate + H2O + O-Phosphoseryl-tRNA(Sec) ⇌ 2 phosphate + L-selenocysteinyl-tRNA(Sec)  (intracellular)
   Genes: LOC552745

4. L-methionine:methylselenopyruvate aminotransferase, EC 2.6.1.-
   Se-methyl-L-selenocysteine zwitterion + 4-methylthio-2-oxobutanoate ⇌ Methylselenopyruvate + L-methionine zwitterion  (intracellular)
   Genes: 100578495

5. Selenomethionine methanethiol-lyase (deaminating), EC 4.4.1.1, 4.4.1.11
   NH4(+) + 2-oxobutanoate + methylselenol ⇌ L-selenomethionine + H2O  (intracellular)
   Genes: Cth

6. Selenomethionine:tRNAMet ligase (AMP-forming), EC 6.1.1.10
   diphosphate(3-) + AMP + Sem-tRNA(Met) ⇌ L-selenomethionine + ATP + tRNA(Met)  (intracellular)
   Genes: MetRS or MetRS-m

7. ATP:selenate adenylyltransferase, EC 2.7.7.4
   2 H(+) + selenic acid + ATP ⇌ 2 H(+) + diphosphate(3-) + adenosine 5'-phosphoselenate  (intracellular)
   Genes: Papss or LOC413048

8. methaneselenol:NADP+ oxidoreductase, EC 1.8.1.9
   2 H2O + 2 NADP(+) + methylselenol ⇌ 2 H(+) + Methylselenic acid + 2 NADPH  (intracellular)
   Genes: Trxr1

Subsystem: Selenocompound metabolism